Organism: Stappia albiluteola. Proteins placed by automatic annotation (unreviewed entries).

Sub-pathway: pyridoxal 5'-phosphate from pyridoxine 5'-phosphate
Step 1 of 1: pyridoxal 5'-phosphate synthase (EC 1.4.3.5). Genes: pdxH (H2509_04325, A0A839ACF6)
  pyridoxine 5'-phosphate + O2 = pyridoxal 5'-phosphate + H2O2 [RHEA:15149]
  pyridoxamine 5'-phosphate + O2 + H2O = pyridoxal 5'-phosphate + H2O2 + NH4(+) [RHEA:15817]

Pathway: pyridoxal 5'-phosphate salvage (cofactor metabolism) in Stappia albiluteola.
